3-deoxy-D-manno-octulosonate biosynthesis in Pantoea alhagi

Class: Carbohydrate biosynthesis. Proteins placed by automatic annotation (unreviewed entries).

Sub-pathway: 3-deoxy-D-manno-octulosonate from D-ribulose 5-phosphate
Step 2 of 3: 3-deoxy-8-phosphooctulonate synthase (EC 2.5.1.55). Genes: kdsA (B1H58_18565, A0A1W6BBA3)
  D-arabinose 5-phosphate + phosphoenolpyruvate + H2O = 3-deoxy-alpha-D-manno-2-octulosonate-8-phosphate + phosphate [RHEA:14053]
Step 3 of 3: 3-deoxy-manno-octulosonate-8-phosphatase (EC 3.1.3.45). Genes: B1H58_05150 (A0A1W6B321)
  3-deoxy-alpha-D-manno-2-octulosonate-8-phosphate + H2O = 3-deoxy-alpha-D-manno-oct-2-ulosonate + phosphate [RHEA:11500]
